# Multi-process regulation > TOR (Target Of Rapamycin) signalling

Organism: Chenopodium quinoa
Source: MapMan bin assignment (PLAZA 5.0)

Multi-process regulation > TOR (Target Of Rapamycin) signalling > TORC complex (7):
- AUR62024392
- AUR62025989
- AUR62030874
- LOC110690679 (regulatory-associated protein of TOR 1-like)
- LOC110698131 (regulatory-associated protein of TOR 1-like)
- LOC110731168 (regulatory-associated protein of TOR 1-like)
- LOC110739998 (serine/threonine-protein kinase TOR-like)

Multi-process regulation > TOR (Target Of Rapamycin) signalling > TOR kinase substrates (9):
AUR62026607, AUR62034927, LOC110687878, LOC110690729, LOC110700485, LOC110704433, LOC110717742, LOC110726558, LOC110726833

Multi-process regulation > TOR (Target Of Rapamycin) signalling > protein kinase (YAK1) (2):
AUR62028215, LOC110718171

Identifier: 27.10
Parent bin: Multi-process regulation
Child terms with annotated genes: Multi-process regulation > TOR (Target Of Rapamycin) signalling > TORC complex (7); Multi-process regulation > TOR (Target Of Rapamycin) signalling > TOR kinase substrates (9); Multi-process regulation > TOR (Target Of Rapamycin) signalling > protein kinase (YAK1) (2)
